Path2Models BMID000000140951: Tropane, piperidine and pyridine alkaloid biosynthesis
Organism: Lodderomyces elongisporus (strain ATCC 11503 / CBS 2605 / JCM 1781 / NBRC 1676 / NRRL YB-4239)
4 reactions and 7 genes.
The model assigns no subsystems; reactions are grouped by the KEGG pathway of their KEGG reaction, so a group may be only a fragment of its pathway. Arrows are two-way because the pipeline did not curate directions.

1. L-Phenylalanine:2-oxoglutarate aminotransferase (MNXR32168_i), EC 2.6.1.1, 2.6.1.24, 2.6.1.42, 2.6.1.5, 2.6.1.57, 2.6.1.58, 2.6.1.60, 2.6.1.7, 2.6.1.9
   2-oxoglutarate + L-phenylalanine ⇌ keto-phenylpyruvate + L-glutamate  (intracellular)
   Genes: LELG_01198 or LELG_04294 or LELG_00624 or LELG_03070 or LELG_05645

2. L-phenylalanine:pyruvate aminotransferase (MNXR8072_i), EC 2.6.1.58
   pyruvate + L-phenylalanine ⇌ keto-phenylpyruvate + L-alanine zwitterion  (intracellular)
   Genes: LELG_05645 or LELG_00624 or LELG_01198 or LELG_03070 or LELG_04294

3. primary-amine oxidase (MNXR3833_i), EC 1.4.3.21, 1.4.3.6
   H(+) + NH4(+) + 1-methylpyrrolinium + hydrogen peroxide ⇌ H(+) + N-methylputrescinium(2+) + dioxygen  (intracellular)
   Genes: LELG_01290 or LELG_01912

4. primary-amine oxidase (MNXR16856_i), EC 1.4.3.21
   H(+) + H2O + dioxygen + cadaverine ⇌ H(+) + NH4(+) + hydrogen peroxide + 5-aminopentanal  (intracellular)
   Genes: LELG_01290 or LELG_01912